# Renal cell carcinoma - Artibeus jamaicensis (Jamaican fruit-eating bat)
KEGG pathway ajm05211
Organism: Artibeus jamaicensis (Jamaican fruit-eating bat) (Eukaryotes > Animals > Mammals > Chiroptera)
The steps and any description are KEGG's general ones. This genome's genes are matched to them by orthology.
Class: Human Diseases > Cancer: specific types

Interactions and regulation (reference wiring, genes placed by orthology)
Key: -> activation, -| inhibition, => induced expression, =| repressed expression, --- binding, -+- dissociation, ..> indirect effect, -/- lost interaction, ... state change.
CREBBP/EP300 --- HIF1A/EPAS1
HIF1A/EPAS1 => SLC2A1; VEGFA; TGFB1/TGFB2/TGFB3; PDGFB; TGFA
EGLN2/EGLN1/EGLN3 -> HIF1A/EPAS1
ARNT/119063086 [ARNT2] --- HIF1A/EPAS1
HGF -> MET
MET -> GAB1 (phosphorylation)
MET -> GRB2
GRB2 -> SOS1/SOS2
GAB1 -> PIK3CA group (PIK3CA, PIK3CB, PIK3CD, PIK3R2, PIK3R3, PIK3R1); CRKL/CRK; PTPN11; GRB2
PTPN11 ..> MAPK3/MAPK1
MAPK3/MAPK1 -> ETS1; JUN (phosphorylation)
CRKL/CRK -> RAPGEF1
RAPGEF1 -> RAP1A/RAP1B/119036470 [RAP1B]
PIK3CA group ..> AKT2/AKT3/AKT1
AKT2/AKT3/AKT1 -| BAD
BRAF/RAF1/ARAF -> MAP2K1/MAP2K2 (phosphorylation)
MAP2K1/MAP2K2 -> MAPK3/MAPK1 (phosphorylation)
RAC1/119051762 [RAC1] -> PAK1 group (PAK1, PAK2, PAK3, PAK4, PAK5, PAK6)
CDC42 -> PAK1 group
Fumarate -| EGLN2/EGLN1/EGLN3

Genes
PIK3CA (119043036): phosphatidylinositol 4,5-bisphosphate 3-kinase catalytic subunit alpha isoform [K00922; EC 2.7.1.153]
PIK3CB (119044861): phosphatidylinositol 4,5-bisphosphate 3-kinase catalytic subunit beta isoform isoform X1 [K00922; EC 2.7.1.153]
PIK3CD (119064089): phosphatidylinositol 4,5-bisphosphate 3-kinase catalytic subunit delta isoform isoform X1 [K00922; EC 2.7.1.153]
FH (119035952): fumarate hydratase, mitochondrial isoform X1 [K01679; EC 4.2.1.2]
BAD (119045448): bcl2-associated agonist of cell death isoform X1 [K02158]
PIK3R2 (119046830): phosphatidylinositol 3-kinase regulatory subunit beta [K02649]
PIK3R3 (119052227): phosphatidylinositol 3-kinase regulatory subunit gamma isoform X1 [K02649]
PIK3R1 (119053288): phosphatidylinositol 3-kinase regulatory subunit alpha isoform X1 [K02649]
ETS1 (119041083): C-ets-1 [K02678]
HRAS (119062206): GTPase HRas isoform X1 [K02833]
SOS1 (119052051): son of sevenless homolog 1 isoform X1 [K03099]
SOS2 (119056966): son of sevenless homolog 2 isoform X1 [K03099]
RBX1 (119060371): E3 ubiquitin-protein ligase RBX1 [K03868; EC 2.3.2.32]
CUL2 (119038940): cullin-2 [K03870]
119038335: von Hippel-Lindau disease tumor suppressor [K03871]
119041442: von Hippel-Lindau disease tumor suppressor-like [K03871]
VHL (119058834): von Hippel-Lindau disease tumor suppressor-like [K03871]
ELOC (119053416): elongin-C [K03872]
ELOB (119058208): elongin-B [K03873]
RAP1A (119054595): ras-related protein Rap-1A [K04353]
GRB2 (119058521): growth factor receptor-bound protein 2 [K04364]
BRAF (119044502): serine/threonine-protein kinase B-raf isoform X1 [K04365; EC 2.7.11.1]
RAF1 (119044815): RAF proto-oncogene serine/threonine-protein kinase [K04366; EC 2.7.11.1]
MAP2K1 (119057101): dual specificity mitogen-activated protein kinase kinase 1 [K04368; EC 2.7.12.2]
MAP2K2 (119063754): dual specificity mitogen-activated protein kinase kinase 2 [K04369; EC 2.7.12.2]
MAPK3 (119040930): mitogen-activated protein kinase 3 [K04371; EC 2.7.11.24]
MAPK1 (119059157): mitogen-activated protein kinase 1 [K04371; EC 2.7.11.24]
RAC1 (119041500): ras-related C3 botulinum toxin substrate 1 [K04392]
119051762: rho-related BTB domain-containing protein 1-like [K04392]
CDC42 (119042192): cell division control protein 42 homolog isoform X1 [K04393]
PAK1 (119044299): serine/threonine-protein kinase PAK 1 [K04409; EC 2.7.11.1]
PAK2 (119050865): serine/threonine-protein kinase PAK 2 [K04410; EC 2.7.11.1]
CRKL (119038902): crk-like protein [K04438]
CRK (119040664): adapter molecule crk isoform X1 [K04438]
JUN (119051654): transcription factor Jun [K04448]
AKT2 (119040479): RAC-beta serine/threonine-protein kinase [K04456; EC 2.7.11.1]
AKT3 (119053408): RAC-gamma serine/threonine-protein kinase [K04456; EC 2.7.11.1]
AKT1 (119063115): RAC-alpha serine/threonine-protein kinase [K04456; EC 2.7.11.1]
CREBBP (119056235): CREB-binding protein isoform X3 [K04498; EC 2.3.1.48]
EP300 (119060587): histone acetyltransferase p300 isoform X1 [K04498; EC 2.3.1.48]
MET (119038260): hepatocyte growth factor receptor isoform X1 [K05099; EC 2.7.10.1]
VEGFA (119055590): vascular endothelial growth factor A [K05448]
HGF (119044937): hepatocyte growth factor isoform X1 [K05460]
PAK3 (119040297): serine/threonine-protein kinase PAK 3 isoform X1 [K05733; EC 2.7.11.1]
PAK3 (119041116): serine/threonine-protein kinase PAK 3 [K05733; EC 2.7.11.1]
PAK4 (119040181): serine/threonine-protein kinase PAK 4 isoform X1 [K05734; EC 2.7.11.1]
PAK6 (119061312): serine/threonine-protein kinase PAK 6 [K05735; EC 2.7.11.1]
PAK5 (119042688): serine/threonine-protein kinase PAK 5 [K05736; EC 2.7.11.1]
RAPGEF1 (119059006): rap guanine nucleotide exchange factor 1 isoform X5 [K06277]
CDKN1A (119050063): cyclin-dependent kinase inhibitor 1 [K06625]
PTPN11 (119040448): tyrosine-protein phosphatase non-receptor type 11 isoform X1 [K07293; EC 3.1.3.48]
SLC2A1 (119052239): solute carrier family 2, facilitated glucose transporter member 1 [K07299]
KRAS (119048987): GTPase KRas isoform X1 [K07827]
NRAS (119041711): GTPase NRas [K07828]
119036470: ras-related protein Rap-1b-like [K07836]
RAP1B (119042914): ras-related protein Rap-1b [K07836]
HIF1A (119039594): hypoxia-inducible factor 1-alpha [K08268]
TGFA (119035804): protransforming growth factor alpha [K08774]
ARAF (119060144): serine/threonine-protein kinase A-Raf isoform X1 [K08845; EC 2.7.11.1]
EPAS1 (119060904): hypoxia-inducible factor 2 alpha [K09095]
ARNT (119034693): aryl hydrocarbon receptor nuclear translocator isoform X1 [K09097]
TFE3 (119059664): transcription factor E3 [K09105]
EGLN2 (119040737): prolyl hydroxylase EGLN2 [K09592; EC 1.14.11.29]
EGLN1 (119042924): egl nine homolog 1 isoform X1 [K09592; EC 1.14.11.29]
EGLN3 (119061156): prolyl hydroxylase EGLN3 [K09592; EC 1.14.11.29]
GAB1 (119061711): GRB2-associated-binding protein 1 [K09593]
FLCN (119062253): folliculin [K09594]
PRCC (119039775): proline-rich protein PRCC [K13105]
TGFB1 (119058462): transforming growth factor beta-1 proprotein [K13375]
TGFB2 (119045813): transforming growth factor beta-2 proprotein isoform X1 [K13376]
TGFB3 (119049266): transforming growth factor beta-3 proprotein [K13377]
119063086: aryl hydrocarbon receptor nuclear translocator 2 [K15589]
PDGFB (119060441): platelet-derived growth factor subunit B [K17386]
